Organism: Bradyrhizobium cajani. Proteins placed by automatic annotation (unreviewed entries).

Sub-pathway: succinyl-CoA from propanoyl-CoA
Step 1 of 3: propionyl-CoA carboxylase (EC 6.4.1.3). Genes: GPL20_09435 (A0A844TA43)
  propanoyl-CoA + hydrogencarbonate + ATP = (S)-methylmalonyl-CoA + ADP + phosphate + H(+) [RHEA:23720]

Pathway: propanoyl-CoA degradation (metabolic intermediate metabolism) in Bradyrhizobium cajani.
